Lysine biosynthesis in Arcobacter lanthieri AF1440
Subsystem of EMBL GEMs Arcobacter lanthieri AF1440, a genome-scale metabolic model of Arcobacter lanthieri AF1440. It holds 3 reactions and 2 genes.
The model file names no subsystems; reactions are grouped by the subsystem or pathway that their identifiers have in BiGG, VMH, KEGG or MetaCyc, so a group may be only a fragment of its pathway.

- Acetyl-CoA + H2O + 2,3,4,5-Tetrahydrodipicolinate => CoA + N-Acetyl-L-2-amino-6-oxopimelate in the cytosol. L-2,3,4,5-tetrahydrodipicolinate N2-acetyltransferase (EC 2.3.1.89), encoded by ALANTH_RS04160.
- L-Glutamate + N-Acetyl-L-2-amino-6-oxopimelate <=> 2-Oxoglutarate + N6-Acetyl-LL-2,6-diaminoheptanedioate in the cytosol. E N-acetyl-L,L-diaminopimelate aminotransferase (EC 2.6.1.-), encoded by ALANTH_RS01575.
- H2O + N6-Acetyl-LL-2,6-diaminoheptanedioate <=> LL-2,6-Diaminoheptanedioate + Acetate in the cytosol. N-acetyl-L,L-diaminopimelate deacetylase (EC 3.5.1.47), no gene assigned.

Genes: ALANTH_RS01575, ALANTH_RS04160